ETV5
Organism: Homo sapiens
Evidence: text mining, prediction, high-throughput screens or automatic expansion of pathway diagrams; not curated as such by hand
Identifier: P41161
Protein name: ETS translocation variant 5

Text-mined or predicted regulation:
1. ETV1 (ETS translocation variant 1) acts on ETV5 [REACH; PMID 25866208]
2. RUNX1 (Runt-related transcription factor 1) regulates transcription of ETV5 [PAZAR, DoRothEA confidence D; PMID 20019798]
3. Transcription factors without a cited paper, each regulates transcription of ETV5: ARID2, ATF4, ATF7, BACH1, CBX2, CEBPG, EGR1, MYB, MYOD1, NANOG, NFIC, NR1H2, POU5F1, SIX2, SOX10, SRF, ZNF175 [ReMap, DoRothEA confidence D]; CEBPA, CTCF, GATA3, HNF4A, SOX2, STAT1, TAL1, TFAP2C [PAZAR, DoRothEA confidence D]; FOS [ENCODE-proximal, PAZAR, DoRothEA confidence D]; FOXA1, PBX3, TAF1 [ENCODE-proximal]; MITF [PAZAR, ReMap, DoRothEA confidence B]
4. Phosphorylation at Ser367 by ETV1 [REACH; PMID 25866208]